Rheumatoid arthritis - Capra hircus (goat)
KEGG pathway chx05323
Organism: Capra hircus (goat) (Eukaryotes > Animals > Mammals > Artiodactyla)
The steps and any description are KEGG's general ones. This genome's genes are matched to them by orthology.
Class: Human Diseases > Immune disease

Rheumatoid arthritis (RA) is a chronic autoimmune joint disease where persistent inflammation affects bone remodeling leading to progressive bone destruction. In RA, abnormal activation of the immune system elevates pro-inflammatory cytokines and chemokines levels, which can promote synovial angiogenesis and leukocyte infiltration. The synovium forms a hyperplastic pannus with infiltrated macrophage-like and fibroblast-like synoviocytes and invades joints by secreting proteinases and inducing osteoclast differentiation.

Interactions and regulation (reference wiring, genes placed by orthology):
Key: -> activation, -| inhibition, => induced expression, =| repressed expression, --- binding, -+- dissociation, ..> indirect effect, -/- lost interaction, ... state change.
CD80/CD86 -> CD28; CTLA4
VEGFA -> FLT1
ANGPT1 --- TEK
ITGAL/ITGB2 --- ICAM1
TLR2/TLR4 -> JUN/FOS (indirect effect)
TNFSF11 -> TNFRSF11A

Genes:
CTSL (102185465): cathepsin L1 [K01365; EC 3.4.22.15]
CTSV (102190225): cathepsin L2 precursor [K01365; EC 3.4.22.15]
CTSK (102183473): cathepsin K [K01371; EC 3.4.22.38]
MMP1 (102170620): interstitial collagenase [K01388; EC 3.4.24.7]
MMP3 (102170893): stromelysin-1 [K01394; EC 3.4.24.17]
ATP6V1H (102181518): V-type proton ATPase subunit H isoform X1 [K02144]
ATP6V1A (102186053): V-type proton ATPase catalytic subunit A [K02145; EC 7.1.2.2]
ATP6V0D2 (102172556): V-type proton ATPase subunit d 2 [K02146]
ATP6V0D1 (102178477): V-type proton ATPase subunit d 1 [K02146]
ATP6V1B1 (102185090): V-type proton ATPase subunit B, kidney isoform [K02147]
ATP6V1B2 (102191135): V-type proton ATPase subunit B, brain isoform [K02147]
ATP6V1C1 (102171171): V-type proton ATPase subunit C 1 [K02148]
ATP6V1C2 (102182700): V-type proton ATPase subunit C 2 isoform X1 [K02148]
ATP6V1D (102169296): V-type proton ATPase subunit D [K02149]
102185906: V-type H+-transporting ATPase subunit D [K02149]
ATP6V1E2 (102169483): V-type proton ATPase subunit E 2 isoform X2 [K02150]
ATP6V1E1 (102174547): V-type proton ATPase subunit E 1 [K02150]
ATP6V1F (102176937): V-type proton ATPase subunit F [K02151]
ATP6V1G3 (102173216): V-type proton ATPase subunit G 3 [K02152]
ATP6V1G1 (102177162): V-type proton ATPase subunit G 1 [K02152]
ATP6V1G2 (102187358): V-type proton ATPase subunit G 2 [K02152]
ATP6V0E2 (102170666): V-type proton ATPase subunit e 2 [K02153]
ATP6V0E1 (102189904): V-type proton ATPase subunit e 1 [K02153]
ATP6V0A4 (102171404): V-type proton ATPase 116 kDa subunit a [K02154]
ATP6V0A2 (102179797): V-type proton ATPase 116 kDa subunit a [K02154]
TCIRG1 (102186280): V-type proton ATPase 116 kDa subunit a [K02154]
ATP6V0A1 (102186995): V-type proton ATPase 116 kDa subunit a isoform X1 [K02154]
ATP6V0C (108633881): V-type proton ATPase 16 kDa proteolipid subunit [K02155]
TNF (100861232): tumor necrosis factor [K03156]
LTB (102186643): lymphotoxin beta (TNF superfamily, member 3) [K03157]
ATP6V0B (102191393): V-type proton ATPase 21 kDa proteolipid subunit [K03661]
106502862: V-type H+-transporting ATPase S1 subunit [K03662]
ATP6AP1 (108635054): V-type proton ATPase subunit S1 [K03662]
FOS (102171520): proto-oncogene c-Fos [K04379]
IL1A (100861289): LOW QUALITY PROTEIN: interleukin-1 alpha [K04383]
JUN (102185423): transcription factor AP-1 [K04448]
IL1B (100860816): interleukin-1 beta [K04519]
IFNG (100860815): interferon gamma precursor [K04687]
FLT1 (100860837): vascular endothelial growth factor receptor 1 [K05096; EC 2.7.10.1]
TEK (102169100): angiopoietin-1 receptor isoform X1 [K05121; EC 2.7.10.1]
TNFRSF11A (102182930): tumor necrosis factor receptor superfamily member 11A [K05147]
PTH (102168368): parathyroid hormone isoform X2 [K05261]
IL6 (100860785): interleukin-6 precursor [K05405]
102170772: regakine-1 [K05408]
102171053: C-C motif chemokine 18 [K05408]
102179590: C-C motif chemokine 3 isoform X1 [K05408]
102181154: C-C motif chemokine 3 [K05408]
108638246: C-C motif chemokine 3-like [K05408]
CD80 (102168389): T-lymphocyte activation antigen CD80 [K05412]
CD86 (102184760): T-lymphocyte activation antigen CD86 isoform X2 [K05413]
IL11 (102184367): interleukin-11 [K05417]
IL23A (102190023): interleukin-23 subunit alpha [K05426]
CSF2 (100861208): granulocyte-macrophage colony-stimulating factor precursor [K05427]
IL15 (102180957): interleukin-15 [K05433]
VEGFA (100860957): vascular endothelial growth factor A isoform 1 precursor [K05448]
CSF1 (102185051): macrophage colony-stimulating factor 1 isoform X1 [K05453]
ANGPT1 (102189773): angiopoietin-1 [K05465]
TNFSF11 (102176335): tumor necrosis factor ligand superfamily member 11 [K05473]
TNFSF13 (100860886): tumor necrosis factor ligand superfamily member 13 [K05475]
TNFSF13B (100860848): tumor necrosis factor ligand superfamily member 13B [K05476]
IL18 (100861190): interleukin-18 [K05482]
IL17A (100860877): interleukin-17A precursor [K05489]
102182115: C-X-C motif chemokine 1/2/3 [K05505]
102182395: C-X-C motif chemokine 1/2/3 [K05505]
102182683: C-X-C motif chemokine 1/2/3 [K05505]
102181582: C-X-C motif chemokine 6 [K05506]
ITGAL (102172115): integrin alpha-L precursor [K05718]
ITGB2 (100861185): integrin beta-2 precursor [K06464]
CD28 (102179142): CD28 antigen [K06470]
ICAM1 (102181113): intercellular adhesion molecule 1 [K06490]
CTLA4 (102179425): cytotoxic T-lymphocyte-associated protein 4 [K06538]
CAHI-DQA2 (100860813): MHC class II antigen [K06752]
102179937: MHC class II antigen [K06752]
102180664: MHC class II antigen [K06752]
102186442: MHC class II antigen [K06752]
102186727: MHC class II antigen [K06752]
102187356: MHC class II antigen [K06752]
102187998: MHC class II antigen [K06752]
102188267: MHC class II antigen [K06752]
102188986: MHC class II antigen [K06752]
102189356: MHC class II antigen [K06752]
102190745: MHC class II antigen [K06752]
106503481: MHC class II antigen [K06752]
CXCL8 (102178438): interleukin-8 [K10030]
CXCL12 (102169556): stromal cell-derived factor 1 isoform X1 [K10031]
TLR2 (100860747): toll-like receptor 2 precursor [K10159]
TLR4 (100860955): toll-like receptor 4 precursor [K10160]
CCL5 (102171272): C-C motif chemokine 5 [K12499]
TGFB1 (102191364): transforming growth factor beta-1 proprotein precursor [K13375]
TGFB2 (100861228): transforming growth factor beta-2 isoform X1 [K13376]
TGFB3 (102189962): transforming growth factor beta-3 [K13377]
ACP5 (102191322): tartrate-resistant acid phosphatase type 5 [K14379; EC 3.1.3.2]
102175889: C-C motif chemokine 2 [K14624]
CCL20 (102170644): C-C motif chemokine 20 isoform X1 [K14625]
